Lysine metabolism in Caldilinea aerophila DSM 14535 NBRC 104270
Subsystem of EMBL GEMs Caldilinea aerophila DSM 14535 NBRC 104270, a genome-scale metabolic model of Caldilinea aerophila DSM 14535 NBRC 104270. It holds 6 reactions and 5 genes.
The model file names no subsystems; reactions are grouped by the subsystem or pathway that their identifiers have in BiGG, VMH, KEGG or MetaCyc, so a group may be only a fragment of its pathway.

- L-Lysine + O2 => CO2 + H+ + H2O + 5-Aminopentanamide in the cytosol. Lysine oxygenase (EC 1.13.12.2), no gene assigned.
- H2O + 5-Aminopentanamide => 5-Aminopentanoate + Ammonia in the cytosol. APENTAMAH (EC 3.5.1.30), encoded by WP_014434196.1.
- 2-Oxoglutarate + 5-Aminopentanoate <=> L-Glutamate + 5-Oxopentanoate in the cytosol. 5-aminopentanoate:2-oxoglutarate aminotransferase (EC 2.6.1.48), encoded by WP_014431822.1.
- H2O + NAD+ + 5-Oxopentanoate => 2 H+ + NADH + Glutarate in the cytosol. Glutarate-semialdehyde:NAD+ oxidoreductase (EC 1.2.1.20), encoded by WP_014433227.1.
- ATP + CoA + Glutarate => ADP + Phosphate + Glutaryl-CoA in the cytosol. Glutaryl-CoA synthetase (EC 6.2.1.6), encoded by WP_014433079.1 or WP_044276212.1.
- FAD + H+ + Glutaryl-CoA => Crotonoyl-CoA + CO2 + FADH2 in the cytosol. Glutaryl-CoA dehydrogenase (citosol) (EC 1.3.99.7), no gene assigned.